Glycolysis in Tichowtungia aerotolerans S-5007

Genome GCF_009905215.1 (Other_Bacteria); 12 of 18 orthologous groups present.

- Hxk, Hexokinase (COG5026; EC 2.7.1.1): GT409_RS08495 (WP_160628673.1, 403 aa)
- Pgi, Glucose-6-phosphate isomerase (COG0166; EC 5.3.1.9): GT409_RS14985 (WP_160629859.1, 536 aa)
- PfkA, 6-phosphofructokinase, ATP- or PPi-dependent (COG0205; EC 2.7.1.11;EC 2.7.1.90): GT409_RS06995 (WP_160628307.1, 431 aa), GT409_RS13605 (WP_160629605.1, 409 aa)
- RbsK, 6-phosphofructokinase, ribokinase family (COG0524; EC 2.7.1.11): GT409_RS01095 (WP_160626138.1, 290 aa), GT409_RS01765 (WP_160626348.1, 306 aa), GT409_RS02280 (WP_233231588.1, 368 aa), GT409_RS03405 (WP_160626958.1, 300 aa), GT409_RS04815 (WP_160627460.1, 366 aa), GT409_RS05170 (WP_160627600.1, 356 aa), GT409_RS13145 (WP_160629521.1, 302 aa), GT409_RS13170 (WP_160629526.1, 368 aa)
- Fba, Fructose bisphosphate aldolase, class II (COG0191; EC 4.1.2.13): GT409_RS03345 (WP_160626934.1, 303 aa), GT409_RS05620 (WP_160627768.1, 360 aa)
- TpiA, Triosephosphate isomerase (COG0149; EC 5.3.1.1): GT409_RS05270 (WP_160627637.1, 251 aa)
- GapA, Glyceraldehyde-3-phosphate dehydrogenase (COG0057; EC 1.2.1.12): GT409_RS04850 (WP_160627473.1, 330 aa)
- Pgk, 3-phosphoglycerate kinase (COG0126; EC 2.7.2.3): GT409_RS07975 (WP_160628573.1, 400 aa)
- GpmI, Phosphoglycerate mutase, BPG-independent (COG0696; EC 5.4.2.12): GT409_RS07295 (WP_160628427.1, 548 aa)
- ApgM, Phosphoglycerate mutase, BPG-independent, archaeal type (COG3635; EC 5.4.2.12): GT409_RS13775 (WP_160629638.1, 279 aa)
- Eno, Enolase (COG0148; EC 4.2.1.11): GT409_RS13495 (WP_160629585.1, 424 aa)
- PykF, Pyruvate kinase (COG0469; EC 2.7.1.40): GT409_RS06080 (WP_160627939.1, 477 aa)
Not found in this genome: Glk (COG0837), OxdD (COG2140), Pfk2 (COG4809), Fba1 (COG3588), FbaB (COG1830), GpmA (COG0588)
